# Arabinogalactan biosynthesis - Mycobacterium - Streptomyces paludis
KEGG pathway spad00572
Organism: Streptomyces paludis (Prokaryotes > Bacteria > Actinomycetota > Streptomyces)
The steps and any description are KEGG's general ones. This genome's genes are matched to them by orthology.
Only part of this genome's gene assignments is listed here.
Class: Metabolism > Glycan biosynthesis and metabolism

[Reactions]
Decaprenol phosphate + UDP-N-acetyl-D-glucosamine => GlcNAc-pyrophosphoryldecaprenol. UDP-N-acetyl-D-glucosamine + Decaprenol phosphate <=> UMP + GlcNAc-pyrophosphoryldecaprenol (R12075, EC 2.7.8.35). Catalysed by UDP-GlcNAc:undecaprenyl-phosphate/decaprenyl-phosphate GlcNAc-1-phosphate transferase: DVK44_24495.
